Organism: Seonamhaeicola marinus. Proteins placed by automatic annotation (unreviewed entries).

Sub-pathway: AMP from ADP
Step 1 of 1: adenylate kinase (EC 2.7.4.3). Genes: adk (FUA24_21205, A0A5D0HES4)
  AMP + ATP = 2 ADP [RHEA:12973]

Pathway: AMP biosynthesis via salvage pathway (purine metabolism) in Seonamhaeicola marinus.
